One subsystem of Tetrapisispora_phaffii (Yeast-Species-GEMs, models), a genome-scale metabolic model of Tetrapisispora phaffii: 22 reactions and 16 genes.

reaction | equation | compartment | EC | gene rule | PMID
acetylglutamate kinase | ATP + N-acetyl-L-glutamate → ADP + N-acetyl-L-gamma-glutamyl phosphate | mitochondrion | 1.2.1.38, 2.7.2.8 | ARG5,6 [G8BYH3_TETPH] | -
N-acetyl-g-glutamyl-phosphate reductase | H+ + N-acetyl-L-gamma-glutamyl phosphate + NADPH → 2-acetamido-5-oxopentanoate + NADP(+) + phosphate | mitochondrion | 1.2.1.38, 2.7.2.8 | ARG5,6 [G8BYH3_TETPH] | -
acteylornithine transaminase | 2-acetamido-5-oxopentanoate + L-glutamate → 2-oxoglutarate + N(2)-acetyl-L-ornithine | mitochondrion | 2.6.1.11 | ARG8 [G8C2D2_TETPH] | -
L-alanine transaminase | 2-oxoglutarate + L-alanine ⇌ L-glutamate + pyruvate | mitochondrion | 2.6.1.2 | ALT1 [G8BYF6_TETPH] | -
aspartate transaminase | L-glutamate + oxaloacetate → 2-oxoglutarate + L-aspartate | mitochondrion | 2.6.1.1 | AAT1 [G8BW78_TETPH] | -
L-erythro-4-hydroxyglutamate:2-oxoglutarate aminotransferase | 2-oxoglutarate + erythro-4-hydroxy-L-glutamic acid → 4-hydroxy-2-oxoglutarate + L-glutamate | mitochondrion | 2.6.1.1 | AAT1 [G8BW78_TETPH] | -
N-acteylglutamate synthase | acetyl-CoA + L-glutamate ⇌ CoA + H+ + N-acetyl-L-glutamate | mitochondrion | 2.3.1.1, 2.3.1.35 | ARG2 [G8BXJ2_TETPH] or ARG7 [G8C065_TETPH] | -
ornithine transacetylase | L-glutamate + N(2)-acetyl-L-ornithine → N-acetyl-L-glutamate + ornithine | mitochondrion | 2.3.1.1, 2.3.1.35 | ARG7 [G8C065_TETPH] | -
allophanate hydrolase | 3 H+ + H2O + urea-1-carboxylic acid → 2 ammonium + 2 CO2 | cytoplasm | 3.5.1.54, 6.3.4.6 | DUR1,2 [G8C031_TETPH] | -
arginase | H2O + L-arginine → ornithine + urea | cytoplasm | 3.5.3.1 | CAR1 [G8BXN5_TETPH] | -
ornithine carbamoyltransferase | carbamoyl phosphate + ornithine → H+ + L-citrulline + phosphate | cytoplasm | 2.1.3.3 | ARG3 [G8BY04_TETPH] | -
argininosuccinate synthase | ATP + L-aspartate + L-citrulline ⇌ (N(omega)-L-arginino)succinic acid + AMP + diphosphate + H+ | cytoplasm | 6.3.4.5 | ARG1 [G8BWY5_TETPH] | -
argininosuccinate lyase | (N(omega)-L-arginino)succinic acid ⇌ fumarate + L-arginine | cytoplasm | 4.3.2.1 | ARG4 [YHR018C] | -
urea carboxylase | ATP + bicarbonate + urea → ADP + H+ + phosphate + urea-1-carboxylic acid | cytoplasm | 3.5.1.54, 6.3.4.6 | DUR1,2 [G8C031_TETPH] | -
aspartate transaminase | 2-oxoglutarate + L-aspartate ⇌ L-glutamate + oxaloacetate | cytoplasm | 2.6.1.1 | AAT2 [G8BW38_TETPH] or AAT1 [G8BW78_TETPH] | -
glutamate dehydrogenase (NAD) | H2O + L-glutamate + NAD → 2-oxoglutarate + ammonium + H+ + NADH | cytoplasm | 1.4.1.2 | GDH2 [G8BUD0_TETPH] | -
glutamate dehydrogenase (NADP) | 2-oxoglutarate + ammonium + H+ + NADPH → H2O + L-glutamate + NADP(+) | cytoplasm | 1.4.1.4 | GDH3 [G8C0W9_TETPH] or GDH1 [YOR375C] | -
glutamine synthetase | ammonium + ATP + L-glutamate → ADP + H+ + L-glutamine + phosphate | cytoplasm | 6.3.1.2 | GLN1 [G8BP87_TETPH] | -
L-erythro-4-hydroxyglutamate:2-oxoglutarate aminotransferase | 2-oxoglutarate + erythro-4-hydroxy-L-glutamic acid → 4-hydroxy-2-oxoglutarate + L-glutamate | cytoplasm | 2.6.1.1 | AAT2 [G8BW38_TETPH] | -
aspartate transaminase | 2-oxoglutarate + L-aspartate ⇌ L-glutamate + oxaloacetate | peroxisome | 2.6.1.1 | AAT2 [G8BW38_TETPH] | -
tyrosine transaminase | 3-(4-hydroxyphenyl)pyruvate + L-glutamate → 2-oxoglutarate + L-tyrosine | peroxisome | 2.6.1.1 | AAT2 [G8BW38_TETPH] | -
L-erythro-4-hydroxyglutamate:2-oxoglutarate aminotransferase | 2-oxoglutarate + erythro-4-hydroxy-L-glutamic acid → 4-hydroxy-2-oxoglutarate + L-glutamate | peroxisome | 2.6.1.1 | AAT2 [G8BW38_TETPH] | -

Subsystem: Arginine biosynthesis